Organism: Nelumbo nucifera

Inferred computationally, by protein orthology, from the curated rice pathway; names of forms and residue numbers follow that pathway's proteins.

Steps (the source gives no order; links and order are inferred where one step's product is used by another):

Step 1: DWARF3 (D3) [nucleoplasm]->D53/D3 complex [nucleoplasm]
Reaction: Homologues of DWARF3 (D3) + Homologues of DWARF53 (D53) => D53/D3 complex
Location: nucleoplasm
Where:
  Homologues of DWARF3 (D3) = any of NNU_09763-RA, NNU_00953-RA, NNU_08528-RA
  Homologues of DWARF53 (D53) = any of NNU_12594-RA, NNU_13118-RA
  D53/D3 complex = complex of Homologues of DWARF3 (D3), Homologues of DWARF53 (D53)
Follows, from another pathway: Expression of DWARF3
Next: step 2, step 4

Step 2: Formation of D53 repressor complex
Reaction: D53/D3 complex + Homologues of TPL/TPR2 => D3/D53/TPR:TPL complex
Location: nucleoplasm
Where:
  Homologues of TPL/TPR2 = any of NNU_23732-RA, NNU_10960-RA, NNU_23207-RA, NNU_26441-RA, NNU_11373-RA, NNU_11217-RA, NNU_13978-RA, NNU_08457-RA, NNU_26522-RA
  D3/D53/TPR:TPL complex = complex of Homologues of TPL/TPR2, D53/D3 complex

Step 3: Strigolactone (SL) binds to its receptor D14
Reaction: Homologues of DWARF14 (D14) + strigolactone => Strigolactone D14 complex
Location: nucleoplasm
Where:
  Homologues of DWARF14 (D14) = any of NNU_13740-RA, NNU_00849-RA
  Strigolactone D14 complex = complex of strigolactone, Homologues of DWARF14 (D14)
Next: step 4

Step 4: Ubiquitination of D53 in response to SL availability.
Reaction: Ubiquitination complex + Homologues of E2 like + D53/D3 complex + Strigolactone D14 complex => D53/Ubiquitination complex
Location: nucleoplasm
Where:
  Homologues of E2 like = any of NNU_20614-RA, NNU_18422-RA, NNU_09241-RA, NNU_01437-RA, NNU_23855-RA
  D53/Ubiquitination complex = complex of Homologues of DWARF3 (D3), Homologues of DWARF53 (D53), Ubiquitination complex, Homologues of E2 like
Next: step 5

Step 5: proteosome mediated degradation of D53
Reaction: D53/Ubiquitination complex => proteosome mediated degraded D53
Location: nucleoplasm

Step 6: Transcription of IPA1
Outputs: Homologues of IPA1 (SPL14)
Location: nucleoplasm
Inhibited by: Homologues of DWARF53 (D53)
Where:
  Homologues of IPA1 (SPL14) = any of NNU_04435-RA, NNU_11616-RA, NNU_07466-RA, NNU_02903-RA

Genes (sub-pathways included) (28): NNU_00849-RA, NNU_00953-RA, NNU_01437-RA, NNU_02903-RA, NNU_04435-RA, NNU_07466-RA, NNU_08457-RA, NNU_08528-RA, NNU_09241-RA, NNU_09763-RA, NNU_10960-RA, NNU_11217-RA, NNU_11373-RA, NNU_11616-RA, NNU_11935-RA, NNU_12594-RA, NNU_13118-RA, NNU_13740-RA, NNU_13978-RA, NNU_18348-RA, NNU_18422-RA, NNU_20614-RA, NNU_23207-RA, NNU_23732-RA, NNU_23855-RA, NNU_26088-RA, NNU_26441-RA, NNU_26522-RA

Pathway: Strigolactone signaling
Plant Reactome R-NNU-5654828; GO: response to strigolactone (GO:1902347)

Part of: Hormone signaling, transport, and metabolism; Shoot gravitropism: development, growth, and architecture of shoot in response to gravity
Sub-pathways:
- Strigolactone biosynthesis